Organism: Geomesophilobacter sediminis. Proteins placed by automatic annotation (unreviewed entries).

Sub-pathway: cob(II)yrinate a,c-diamide from sirohydrochlorin (anaerobic route)
Step 6 of 10: cobalt-precorrin-5B (C(1))-methyltransferase (EC 2.1.1.195). Genes: cbiD (JFN93_11960, A0A8J7J7R4)
  Co-precorrin-5B + S-adenosyl-L-methionine = Co-precorrin-6A + S-adenosyl-L-homocysteine [RHEA:26285]
Step 10 of 10: cobyrinate a,c-diamide synthase (glutamine-hydrolyzing) (EC 6.3.5.11). Genes: cbiA (JFN93_08665, A0A8J7JC01)
  cob(II)yrinate + 2 L-glutamine + 2 ATP + 2 H2O = cob(II)yrinate a,c diamide + 2 L-glutamate + 2 ADP + 2 phosphate + 2 H(+) [RHEA:26289]

Sub-pathway: adenosylcobalamin from cob(II)yrinate a,c-diamide
Step 2 of 7: corrinoid adenosyltransferase (EC 2.5.1.17). Genes: cobO (JFN93_18910, A0A8J7M177)
  2 cob(II)yrinate a,c diamide + reduced [electron-transfer flavoprotein] + 2 ATP = 2 adenosylcob(III)yrinate a,c-diamide + 2 triphosphate + oxidized [electron-transfer flavoprotein] + 3 H(+) [RHEA:11528]
  2 cob(II)alamin + reduced [electron-transfer flavoprotein] + 2 ATP = 2 adenosylcob(III)alamin + 2 triphosphate + oxidized [electron-transfer flavoprotein] + 3 H(+) [RHEA:28671]
Step 2 of 7: corrinoid adenosyltransferase (EC 2.5.1.17). Genes: JFN93_05255 (A0A8J7J0V3)
  2 cob(II)alamin + reduced [electron-transfer flavoprotein] + 2 ATP = 2 adenosylcob(III)alamin + 2 triphosphate + oxidized [electron-transfer flavoprotein] + 3 H(+) [RHEA:28671]
  2 cob(II)yrinate a,c diamide + reduced [electron-transfer flavoprotein] + 2 ATP = 2 adenosylcob(III)yrinate a,c-diamide + 2 triphosphate + oxidized [electron-transfer flavoprotein] + 3 H(+) [RHEA:11528]
Step 5 of 7: adenosylcobinamide-phosphate guanylyltransferase (EC 2.7.7.62); adenosylcobinamide kinase (EC 2.7.1.156). Genes: cobU (JFN93_08645, A0A8J7IXR6)
  adenosylcob(III)inamide phosphate + GTP + H(+) = adenosylcob(III)inamide-GDP + diphosphate [RHEA:22712]
  adenosylcob(III)inamide + ATP = adenosylcob(III)inamide phosphate + ADP + H(+) [RHEA:15769]
  adenosylcob(III)inamide + GTP = adenosylcob(III)inamide phosphate + GDP + H(+) [RHEA:15765]
Step 7 of 7: adenosylcobinamide-GDP ribazoletransferase (EC 2.7.8.26). Genes: cobS (JFN93_08655, A0A8J7IQA4)
  alpha-ribazole 5'-phosphate + adenosylcob(III)inamide-GDP = adenosylcob(III)alamin 5'-phosphate + GMP + H(+) [RHEA:23560]
  alpha-ribazole + adenosylcob(III)inamide-GDP = adenosylcob(III)alamin + GMP + H(+) [RHEA:16049]

Not placed at a step:
Member: threonine-phosphate decarboxylase (EC 4.1.1.81). Genes: JFN93_11920 (A0A8J7IPE5)
  O-phospho-L-threonine + H(+) = (R)-1-aminopropan-2-yl phosphate + CO2 [RHEA:11492]
Other members. Genes: cobD (JFN93_11925, A0A8J7IRC2), cobM (JFN93_11945, A0A8J7JDU2), cobI (JFN93_11950, A0A8J7JFZ7), cobQ (JFN93_11930, A0A8J7JM07), cbiE (JFN93_11955, A0A8J7LW42), JFN93_11965 (A0A8J7M0I9)

Pathway: adenosylcobalamin biosynthesis (cofactor biosynthesis) in Geomesophilobacter sediminis.
